# Pseudomonas sessilinigenes CMR12a

Carbohydrate-active enzymes of this genome, by CAZy family (locus or protein name [GenBank protein]).
Taxonomy ID: 658629
Lineage: cellular organisms; Bacteria; Pseudomonadati; Pseudomonadota; Gammaproteobacteria; Pseudomonadales; Pseudomonadaceae; Pseudomonas; Pseudomonas chlororaphis group
Glycoside Hydrolases (GH) in 38 proteins; GlycosylTransferases (GT) in 44 proteins; Polysaccharide Lyases (PL) in 3 proteins; Carbohydrate Esterases (CE) in 4 proteins; Auxiliary Activitys (AA) in 1 proteins; Carbohydrate-Binding Modules (CBM) in 9 proteins

GH3 (2): KSS89_07835 (BglX) [QXH42118.1]; KSS89_11015 (NagZ) [QXH43701.1]
GH13 (4): KSS89_23530 [QXH39181.1]; KSS89_26020 (TreC) [QXH39645.1]; KSS89_23500 (TreS) [QXH39175.1]; KSS89_23495 [QXH39174.1]
GH15 (1): KSS89_19465 [QXH38444.1]
GH17 (1): KSS89_09680 [QXH42470.1]
GH17+GT2 (1): KSS89_06675 [QXH41903.1]
GH18 (1): KSS89_06980 [QXH43677.1]
GH18+CBM12 (1): KSS89_11415 [QXH42794.1]
GH19 (3): KSS89_08565 [QXH42257.1]; KSS89_07160 [QXH41992.1]; KSS89_22560 (fragment) [QXH43816.1]
GH23 (3): KSS89_10935 [QXH42711.1]; KSS89_06230 (MltF) [QXH41817.1]; KSS89_18615 [QXH38286.1]
GH23+CBM50+CBM50 (1): KSS89_14575 [QXH43388.1]
GH33 (1): KSS89_20580 [QXH38653.1]
GH39 (1): KSS89_18975 [QXH43766.1]
GH50 (1): KSS89_07510 [QXH42058.1]
GH73 (1): KSS89_09215 (FlgJ) [QXH42379.1]
GH77 (1): KSS89_23535 (MalQ) [QXH39182.1]
GH102 (1): KSS89_30080 [QXH40405.1]
GH103 (2): KSS89_28465 (MltB) [QXH40101.1]; KSS89_28430 [QXH40096.1]
GH186 (2): KSS89_03025 [QXH41213.1]; KSS89_06455 [QXH41861.1]
GHnc (6): KSS89_16105 [QXH37819.1]; KSS89_16350 [QXH37865.1]; KSS89_02210 [QXH41057.1]; KSS89_21360 [QXH38795.1]; KSS89_10135 (MltG) [QXH42556.1]; KSS89_28460 [QXH40100.1]
GT2 (11): KSS89_03030 (MdoH) [QXH41214.1]; KSS89_03330 [QXH43647.1]; KSS89_03540 [QXH41314.1]; KSS89_18945 [QXH38348.1]; KSS89_01780 (PgaC) [QXH40976.1]; KSS89_06045 (Alg8) [QXH41780.1]; KSS89_24060 [QXH43834.1]; KSS89_24195 [QXH39305.1]; KSS89_24260 (ArnC) [QXH39317.1]; KSS89_24055 [QXH39280.1]; KSS89_18465 [QXH38258.1]
GT2+GT2+GT2 (1): KSS89_09270 [QXH42390.1]
GT2+GT2+GT4 (1): KSS89_09230 [QXH42382.1]
GT4 (8): KSS89_24070 [QXH39282.1]; KSS89_03535 [QXH41313.1]; KSS89_18980 [QXH38354.1]; KSS89_03515 [QXH41309.1]; KSS89_03485 [QXH41303.1]; KSS89_05650 [QXH41703.1]; KSS89_18970 [QXH38353.1]; KSS89_18965 [QXH38352.1]
GT5 (1): KSS89_23545 (GlgA) [QXH39184.1]
GT9 (2): KSS89_03480 (WaaC) [QXH41302.1]; KSS89_03475 (WaaF) [QXH41301.1]
GT19 (1): KSS89_06790 (LpxB) [QXH43674.1]
GT28 (1): KSS89_26640 (MurG) [QXH39763.1]
GT30 (1): KSS89_03595 (WaaA) [QXH41325.1]
GT35 (1): KSS89_02930 [QXH41194.1]
GT51 (4): KSS89_27490 (MrcB) [QXH39919.1]; KSS89_14185 [QXH43314.1]; KSS89_30380 (MtgA) [QXH40464.1]; KSS89_03180 [QXH41243.1]
GT83 (2): KSS89_17680 (ArnT) [QXH38114.1]; KSS89_24245 (ArnT) [QXH39314.1]
GT104 (1): KSS89_18720 (EarP) [QXH38307.1]
GT119 (2): KSS89_26645 (FtsW) [QXH43861.1]; KSS89_28470 (RodA) [QXH43874.1]
GT121 (2): KSS89_03545 [QXH41315.1]; KSS89_24065 [QXH39281.1]
GTnc (3): KSS89_14870 [QXH43445.1]; KSS89_21915 [QXH43803.1]; KSS89_09290 (PseG) [QXH42394.1]
PL5 (1): KSS89_06015 [QXH41775.1]
PL7 (2): KSS89_15925 [QXH37784.1]; KSS89_30020 [QXH40393.1]
CE4 (1): KSS89_18160 (PuuE) [QXH38202.1]
CE4+GH153 (1): KSS89_01775 (PgaB) [QXH40975.1]
CE9 (1): KSS89_06260 (NagA) [QXH41823.1]
CE11 (1): KSS89_26610 (LpxC) [QXH39757.1]
AA10 (1): KSS89_11410 [QXH42793.1]
CBM48+GH13 (3): KSS89_23505 (GlgB) [QXH39176.1]; KSS89_23520 (GlgX) [QXH39179.1]; KSS89_23540 (TreZ) [QXH39183.1]
CBM50 (4): KSS89_02455 (LysM) [QXH41104.1]; KSS89_15760 [QXH43618.1]; KSS89_06875 [QXH41939.1]; KSS89_03730 [QXH43649.1]